Path2Models BMID000000140952: Glutathione metabolism
Organism: Desulfotomaculum kuznetsovii (strain DSM 6115 / VKM B-1805 / 17)
10 reactions and 7 genes.
The model assigns no subsystems; reactions are grouped by the KEGG pathway of their KEGG reaction, so a group may be only a fragment of its pathway. Arrows are two-way because the pipeline did not curate directions.

reaction | equation | compartment | EC | gene rule | PMID
MNXR4895_i: S-adenosylmethioninamine:spermidine 3-aminopropyltransferase | H(+) + 5'-S-methyl-5'-thioadenosine + spermine(4+) ⇌ spermidine(3+) + S-adenosylmethioninaminium | intracellular | 2.5.1.16, 2.5.1.22 | Desku_1068 | -
MNXR4892_i: S-adenosylmethioninamine:putrescine 3-aminopropyltransferase | H(+) + spermidine(3+) + 5'-S-methyl-5'-thioadenosine ⇌ putrescine + S-adenosylmethioninaminium | intracellular | 2.5.1.16 | Desku_1068 or MetaCyc_GHV4_1093_MONOMER | -
MNXR60752_i: S-adenosylmethioninamine:cadaverine 3-aminopropyltransferase | H(+) + 5'-S-methyl-5'-thioadenosine + aminopropylcadaverine ⇌ S-adenosylmethioninaminium + cadaverine | intracellular | 2.5.1.16 | Desku_1068 | -
MNXR31729_i: Isocitrate:NADP+ oxidoreductase (decarboxylating) | CO(2) + 2-oxoglutarate + NADPH ⇌ NADP(+) + isocitrate(3-) | intracellular | 1.1.1.42 | Desku_1672 or Desku_3123 | -
MNXR2456_i: D-glucose-6-phosphate:NADP+ 1-oxidoreductase | H(+) + 6-O-phosphono-D-glucono-1,5-lactone + NADPH ⇌ NADP(+) + beta-D-glucose 6-phosphate(2-) | intracellular | 1.1.1.49 | - | -
MNXR2793_i: 6-phospho-D-gluconate:NADP+ 2-oxidoreductase (decarboxylating) | CO(2) + D-ribulose 5-phosphate(2-) + NADPH ⇌ 6-phosphonatooxy-D-gluconate + NADP(+) | intracellular | 1.1.1.-, 1.1.1.44 | - | -
MNXR54280_i: (5-L-Glutamyl)-L-amino-acid 5-glutamyltransferase (cyclizing) | H(+) + an L-amino acid + 5-oxo-L-prolinate ⇌ 5-L-glutamyl amino acid | intracellular | 2.3.2.4 | - | -
MNXR54737_i: glutathione:L-amino-acid 5-glutamyltransferase | H(+) + an L-amino acid + glutathione ⇌ 5-L-glutamyl amino acid + L-cysteinylglycine | intracellular | 2.3.2.2 | - | -
MNXR718_i: L-cysteinylglycine dipeptidase | H2O + L-cysteinylglycine ⇌ glycine + L-cysteine zwitterion | intracellular | 3.4.11.1, 3.4.11.2, 3.4.11.23, 3.4.13.-, 3.4.13.18, 3.4.13.3 | - | -
MNXR33124_i: 5-oxo-L-proline amidohydrolase (ATP-hydrolysing) | 2 H2O + ATP + 5-oxo-L-prolinate ⇌ H(+) + ADP + L-glutamate + phosphate | intracellular | 3.5.2.9 | MetaCyc_GHV4_1361_MONOMER or MetaCyc_GHV4_2393_MONOMER or MetaCyc_GHV4_2394_MONOMER | -

Genes: Desku_1068, MetaCyc_GHV4_1093_MONOMER, Desku_1672, Desku_3123, MetaCyc_GHV4_1361_MONOMER, MetaCyc_GHV4_2393_MONOMER, MetaCyc_GHV4_2394_MONOMER